One subsystem of EMBL GEMs Geoalkalibacter ferrihydriticus DSM 17813, a genome-scale metabolic model of Geoalkalibacter ferrihydriticus DSM 17813: 16 reactions and 15 genes.
The model file names no subsystems; reactions are grouped by the subsystem or pathway that their identifiers have in BiGG, VMH, KEGG or MetaCyc, so a group may be only a fragment of its pathway.

reaction | equation | compartment | EC | gene rule | PMID
Acetolactate synthase | H+ + 2 Pyruvate => (S)-2-Acetolactate + CO2 | cytosol | 2.2.1.6 | (WP_040095444.1 and WP_040100900.1) or (WP_040099285.1 and WP_040099589.1) | -
Ketol-acid reductoisomerase (2,3-dihydroxy-3-methylbutanoate) | (R)-2,3-Dihydroxy-3-methylbutanoate + Nicotinamide adenine dinucleotide phosphate <=> (S)-2-Acetolactate + H+ + Nicotinamide adenine dinucleotide phosphate - reduced | cytosol | 1.1.1.86 | WP_040099287.1 | -
Dihydroxy-acid dehydratase (2,3-dihydroxy-3-methylbutanoate) | (R)-2,3-Dihydroxy-3-methylbutanoate => 3-Methyl-2-oxobutanoate + H2O | cytosol | 4.2.1.9 | WP_040095133.1 or WP_040099283.1 | -
2-isopropylmalate synthase | 3-Methyl-2-oxobutanoate + Acetyl-CoA + H2O => 3-Carboxy-3-hydroxy-4-methylpentanoate + Coenzyme A + H+ | cytosol | 2.3.3.13 | WP_040099291.1 | -
2-isopropylmalate hydratase | 2-Isopropylmaleate + H2O <=> 3-Carboxy-3-hydroxy-4-methylpentanoate | cytosol | 4.2.1.33 | WP_040099293.1 and WP_040099295.1 | -
Valine transaminase | 2-Oxoglutarate + L-Valine <=> 3-Methyl-2-oxobutanoate + L-Glutamate | cytosol | 2.6.1.6 | WP_040100011.1 or WP_082048015.1 | -
Isoleucine transaminase | 2-Oxoglutarate + L-Isoleucine <=> (S)-3-Methyl-2-oxopentanoate + L-Glutamate | cytosol | 2.6.1.42 | WP_040100011.1 or WP_082048015.1 | -
Leucine transaminase | 2-Oxoglutarate + L-Leucine <=> 4-Methyl-2-oxopentanoate + L-Glutamate | cytosol | 2.6.1.67 | WP_040100011.1 or WP_082048015.1 | -
Leucine transaminase (irreversible) | 4-Methyl-2-oxopentanoate + L-Glutamate => 2-Oxoglutarate + L-Leucine | cytosol | 2.6.1.67 | WP_082048015.1 | -
3-isopropylmalate dehydrogenase | 3-Carboxy-2-hydroxy-4-methylpentanoate + Nicotinamide adenine dinucleotide => 3-Carboxy-4-methyl-2-oxopentanoate + H+ + Nicotinamide adenine dinucleotide - reduced | cytosol | 1.1.1.85 | WP_040099296.1 | -
2-Oxo-4-methyl-3-carboxypentanoate decarboxylation | 3-Carboxy-4-methyl-2-oxopentanoate + H+ => 4-Methyl-2-oxopentanoate + CO2 | cytosol | 1.1.1.85 | none (spontaneous) | -
3-isopropylmalate dehydratase | 3-Carboxy-2-hydroxy-4-methylpentanoate <=> 2-Isopropylmaleate + H2O | cytosol | 4.2.1.33 | WP_040099293.1 and WP_040099295.1 | -
L-threonine deaminase | L-Threonine => 2-Oxobutanoate + Ammonium | cytosol | 4.3.1.19 | WP_040095902.1 or WP_040099368.1 | -
2-aceto-2-hydroxybutanoate synthase | 2-Oxobutanoate + H+ + Pyruvate => (S)-2-Aceto-2-hydroxybutanoate + CO2 | cytosol | 2.2.1.6 | (WP_040095444.1 and WP_040100900.1) or (WP_040099285.1 and WP_040099589.1) | -
Ketol-acid reductoisomerase (2-Acetolactate) | (S)-2-Aceto-2-hydroxybutanoate + H+ + Nicotinamide adenine dinucleotide phosphate - reduced <=> (R)-2,3-Dihydroxy-3-methylpentanoate + Nicotinamide adenine dinucleotide phosphate | cytosol | 1.1.1.86 | WP_040099287.1 | -
Dihydroxy-acid dehydratase (2,3-dihydroxy-3-methylpentanoate) | (R)-2,3-Dihydroxy-3-methylpentanoate => (S)-3-Methyl-2-oxopentanoate + H2O | cytosol | 4.2.1.9 | WP_040095133.1 or WP_040099283.1 | -

Genes: WP_040095444.1, WP_040100900.1, WP_040099285.1, WP_040099589.1, WP_040095133.1, WP_040099283.1, WP_040100011.1, WP_082048015.1, WP_040099296.1, WP_040099293.1, WP_040099295.1, WP_040099291.1, WP_040099287.1, WP_040095902.1, WP_040099368.1

Subsystem: Valine, leucine, and isoleucine metabolism